Organism: Oceanodroma tethys. Proteins placed by automatic annotation (unreviewed entries).

Member: ribonucleoside-diphosphate reductase (EC 1.17.4.1). Genes: Rrm1 (HYDTET_R06039, A0A7K9MXC6)
  a 2'-deoxyribonucleoside 5'-diphosphate + [thioredoxin]-disulfide + H2O = a ribonucleoside 5'-diphosphate + [thioredoxin]-dithiol [RHEA:23252]

Pathway: DNA replication (genetic information processing) in Oceanodroma tethys.
